Methionine Metabolism in Novosphingobium rosa NBRC 15208
Subsystem of EMBL GEMs Novosphingobium rosa NBRC 15208, a genome-scale metabolic model of Novosphingobium rosa NBRC 15208. It holds 12 reactions and 11 genes.
The model file names no subsystems; reactions are grouped by the subsystem or pathway that their identifiers have in BiGG, VMH, KEGG or MetaCyc, so a group may be only a fragment of its pathway.

1. Adenosylhomocysteinase (AHCi), EC 3.3.1.1
   S-Adenosyl-L-homocysteine + H2O <=> Adenosine + L-Homocysteine  (cytosol)
   Genes: WP_068082362.1

2. Methionine synthase (METS), EC 2.1.1.13
   5-Methyltetrahydrofolate + L-Homocysteine => H+ + L-Methionine + 5,6,7,8-Tetrahydrofolate  (cytosol)
   Genes: WP_068093345.1

3. Methionine adenosyltransferase (METAT), EC 2.5.1.6
   ATP + H2O + L-Methionine => S-Adenosyl-L-methionine + Phosphate + Diphosphate  (cytosol)
   Genes: WP_068094975.1

4. Methionine g lyase (METGL), EC 4.4.1.11
   H2O + L-Methionine => 2-Oxobutanoate + Ammonium + Methanethiol  (cytosol)
   Genes: WP_068079991.1

5. Methionine oxidation (spontaneous) (METOX1s)
   Hydrogen peroxide + L-Methionine => H2O + L-Methionine Sulfoxide  (cytosol)
   Genes: none (spontaneous)

6. L-methionine-S-oxide reductase (METSOXR1), EC 1.8.4.14
   L-Methionine Sulfoxide + Reduced thioredoxin => H2O + L-Methionine + Oxidized thioredoxin  (cytosol)
   Genes: WP_068094910.1 or WP_084455652.1 or (WP_068082393.1 and WP_068094910.1)

7. Methionine oxidation 2 (spontaneous) (METOX2s)
   Hydrogen peroxide + L-Methionine => H2O + L-methionine-R-sulfoxide  (cytosol)
   Genes: none (spontaneous)

8. L-methionine-R-sulfoxide reductase (METSOXR2), EC 1.8.4.14
   L-methionine-R-sulfoxide + Reduced thioredoxin => H2O + L-Methionine + Oxidized thioredoxin  (cytosol)
   Genes: WP_068090461.1 or WP_084455652.1 or (WP_068082393.1 and WP_068090461.1)

9. METS (METS_1), EC 2.1.1.13
   5-Methyltetrahydrofolate + L-Homocysteine => L-Methionine + 5,6,7,8-Tetrahydrofolate  (cytosol)
   Genes: WP_068093345.1

10. Homoserine O trans acetylase (HSERTA), EC 2.3.1.31
   Acetyl-CoA + L-Homoserine <=> CoA + O Acetyl L homoserine  (cytosol)
   Genes: WP_068085605.1 and WP_084455438.1

11. Metb1 (METB1), EC 2.5.1.48
   L-Cysteine + O Acetyl L homoserine => Acetate + L-Cystathionine + H+  (cytosol)

12. Cystathionine b-lyase (CYSTL), EC 4.4.1.8
   L-Cystathionine + H2O => L-Homocysteine + Ammonium + Pyruvate  (cytosol)
   Genes: WP_068091101.1